# Cell wall organisation > Casparian strip formation > regulatory protein (ESB1)

Organism: Malus domestica
Source: MapMan bin assignment (PLAZA 5.0)

Genes assigned to this bin (4):
- MD01G1120000
- MD03G1102000
- MD07G1189300
- MD11G1115800

Identifier: 21.10.2
Parent bin: Cell wall organisation > Casparian strip formation
